Organism: Vombatus ursinus. Proteins placed by automatic annotation (unreviewed entries).

Sub-pathway: N-acetylputrescine from putrescine
Step 1 of 1: diamine N-acetyltransferase (EC 2.3.1.57). Genes: SAT1 (A0A4X2KPX0)
  an alkane-alpha,omega-diamine + acetyl-CoA = an N-acetylalkane-alpha,omega-diamine + CoA + H(+) [RHEA:11116]
  spermidine + acetyl-CoA = N(1)-acetylspermidine + CoA + H(+) [RHEA:28150]
  spermine + acetyl-CoA = N(1)-acetylspermine + CoA + H(+) [RHEA:33099]
Step 1 of 1: diamine N-acetyltransferase (EC 2.3.1.57). Genes: SAT1 (A0A4X2KPW6)
  an alkane-alpha,omega-diamine + acetyl-CoA = an N-acetylalkane-alpha,omega-diamine + CoA + H(+) [RHEA:11116]
  spermine + acetyl-CoA = N(1)-acetylspermine + CoA + H(+) [RHEA:33099]
  spermidine + acetyl-CoA = N(1)-acetylspermidine + CoA + H(+) [RHEA:28150]

Pathway: putrescine degradation (amine and polyamine degradation) in Vombatus ursinus.
